Clusters of the STRING functional association network
Organism: Acinetobacter indicus
Each line gives the genes, then the name.

ppnP, CTZ23_09610, surE, CTZ23_09440, purA, CTZ23_08210, guaA, CTZ23_00080, hpt, guaD, xpt, CTZ23_04350, guaB, rdgB -> Purine metabolism
CTZ23_08210, guaA, xpt, guaB, rdgB -> GMP biosynthesis, and Purine salvage
ppnP, CTZ23_09440, hpt, guaD, CTZ23_04350 -> Purine nucleobase salvage, and Guanine metabolic process
CTZ23_11325, CTZ23_11335, adk, tmk, CTZ23_01555, gmk, pyrG, dut, dcd, ndk -> Deoxyribonucleotide biosynthetic process, and CTP metabolic process
CTZ23_11325, CTZ23_11335, adk, CTZ23_01555, gmk -> Ribonucleoside-diphosphate reductase complex, and Nucleoside monophosphate kinase activity
tmk, pyrG, dut, dcd, ndk -> Pyrimidine nucleoside triphosphate metabolic process
ribB, ribH, nusB, glmU, glmS, CTZ23_14175, CTZ23_14180, CTZ23_14185, ribD, nrdR, amt, CTZ23_14205, CTZ23_14210, ribA, CTZ23_01810, glmM -> Mixed, incl. Riboflavin metabolic process, and Transcription antitermination
ribB, ribH, nusB, glmU, glmS, CTZ23_14180, ribD, ribA, CTZ23_01810, glmM -> Riboflavin metabolic process, and Transcription antitermination
ribB, ribH, CTZ23_14180, ribD, ribA -> Riboflavin metabolic process
CTZ23_14175, CTZ23_14185, nrdR, amt, CTZ23_14205 -> Mixed, incl. ATP cone domain, and Regulation of nitrogen utilization
CTZ23_11175, ispH, gpsA, ispD, ispF, CTZ23_07835, rseP, dxr, CTZ23_07855, uppS, frr, pyrH, rimO, dxs, apbC, CTZ23_03720, truA, CTZ23_12655, CTZ23_12650, CTZ23_12645, CTZ23_12640, CTZ23_12635, CTZ23_12630, rlmN, pilW, CTZ23_12605, ispG, hisS, CTZ23_12590, bamB, der -> Mixed, incl. Terpenoid backbone biosynthesis, and Protein insertion into membrane
ispH, ispD, ispF, CTZ23_07835, rseP, dxr, CTZ23_07855, uppS, frr, pyrH, rimO, dxs, ispG -> Mixed, incl. Isoprene biosynthesis, and De novo CTP biosynthetic process
rseP, CTZ23_07855, uppS, frr, pyrH -> Mixed, incl. De novo CTP biosynthetic process, and CDP-diacylglycerol metabolic process
ispH, ispD, ispF, dxr, dxs, ispG -> Isoprene biosynthesis
gpsA, CTZ23_12655, CTZ23_12650, CTZ23_12645, CTZ23_12640, CTZ23_12635, CTZ23_12630, rlmN, pilW, CTZ23_12605, hisS, CTZ23_12590, bamB, der -> Mixed, incl. Pilus assembly, and Tetratricopeptide repeat
rlmN, pilW, CTZ23_12605, hisS, CTZ23_12590, bamB -> Mixed, incl. Tetratricopeptide repeat, and Tetratricopeptide repeats
CTZ23_12655, CTZ23_12650, CTZ23_12645, CTZ23_12640, CTZ23_12635, CTZ23_12630 -> Mixed, incl. Glycosyl transferase 4-like, and Acid phosphatase homologues
CTZ23_02925, rlmD, CTZ23_02915, cysM, CTZ23_11930, pgeF, ppx, tilS, proC, CTZ23_12415 -> Mixed, incl. Response to starvation, and TRAM domain
CTZ23_11930, pgeF, tilS, proC, CTZ23_12415 -> Mixed, incl. PP-loop family, and Adenosine deaminase activity
CTZ23_02925, rlmD, CTZ23_02915, cysM, ppx -> Response to starvation, and TRAM domain
CTZ23_03360, rsmA, pdxA, GCA_001922645_00797, CTZ23_03335, CTZ23_03330, CTZ23_03325, CTZ23_00215, ftsB, CTZ23_06365, cca, CTZ23_04885, dsbB -> Mixed, incl. Disulfide bond, and RNA methyltransferase domain
GCA_001922645_00797, CTZ23_03335, CTZ23_03330, CTZ23_03325, CTZ23_00215, ftsB, CTZ23_06365, dsbB -> Mixed, incl. Disulfide bond, and Regulation of catabolic process
CTZ23_03360, rsmA, pdxA, cca, CTZ23_04885 -> Mixed, incl. RNA methyltransferase domain, and Poly A polymerase head domain
htpG, CTZ23_13770, dnaJ, lon, CTZ23_04570, GCA_001922645_00369, GCA_001922645_00370, CTZ23_04580, CTZ23_07635, CTZ23_07625, clpS, clpA, CTZ23_07610, csrA, clpB, CTZ23_09210, hfq, CTZ23_07985, CTZ23_06530, CTZ23_06525, CTZ23_06520, CTZ23_06515, CTZ23_06510, iscS, iscU, iscA, hscB, hscA, fdx, GCA_001922645_01375, bpt, aat, dnaK, grpE, nfuA, groL, groS, iscX, CTZ23_12505, CTZ23_12470, ihfA, clpP, clpX, CTZ23_02345 -> Mixed, incl. Chaperone, and Iron-sulfur cluster assembly
htpG, CTZ23_13770, dnaJ, lon, CTZ23_04570, GCA_001922645_00369, GCA_001922645_00370, CTZ23_04580, CTZ23_07635, CTZ23_07625, clpS, clpA, CTZ23_07610, clpB, CTZ23_06530, CTZ23_06525, CTZ23_06520, CTZ23_06515, CTZ23_06510, iscS, iscU, iscA, hscB, hscA, fdx, GCA_001922645_01375, bpt, aat, dnaK, grpE, nfuA, groL, groS, iscX, CTZ23_12505, clpP, clpX, CTZ23_02345 -> Mixed, incl. Chaperone, and Iron-sulfur cluster assembly
htpG, CTZ23_13770, dnaJ, lon, CTZ23_04570, GCA_001922645_00369, GCA_001922645_00370, CTZ23_04580, clpB, CTZ23_06530, CTZ23_06525, CTZ23_06520, CTZ23_06515, CTZ23_06510, iscS, iscU, iscA, hscB, hscA, fdx, GCA_001922645_01375, dnaK, grpE, nfuA, groL, groS, iscX, CTZ23_12505, clpP, clpX, CTZ23_02345 -> Mixed, incl. Chaperone, and Iron-sulfur cluster assembly
htpG, CTZ23_13770, dnaJ, lon, CTZ23_04570, GCA_001922645_00369, GCA_001922645_00370, CTZ23_04580, clpB, dnaK, grpE, groL, groS, CTZ23_12505, clpP, clpX, CTZ23_02345 -> Mixed, incl. Stress response, and ATP-dependent protein folding chaperone
htpG, CTZ23_13770, dnaJ, clpB, dnaK, grpE, groL, groS, CTZ23_12505, clpP, clpX, CTZ23_02345 -> Stress response, and ATP-dependent protein folding chaperone
htpG, dnaJ, dnaK, grpE, groL, groS -> Stress response, and ATP-dependent protein folding chaperone
lon, CTZ23_04570, GCA_001922645_00369, GCA_001922645_00370, CTZ23_04580 -> Mixed, incl. Cell swimming, and Cyclo-ligase activity
CTZ23_06530, CTZ23_06525, CTZ23_06520, CTZ23_06515, CTZ23_06510, iscS, iscU, iscA, hscB, hscA, fdx, GCA_001922645_01375, nfuA, iscX -> Iron-sulfur cluster assembly, and Iron-dependent Transcriptional regulator
iscS, iscU, iscA, hscB, hscA, fdx, nfuA -> Iron-sulfur cluster assembly
CTZ23_07635, CTZ23_07625, clpS, clpA, CTZ23_07610 -> Mixed, incl. Clp amino terminal domain, pathogenicity island component, and Protein catabolic process
csrA, CTZ23_09210, hfq, CTZ23_07985, ihfA -> Translation regulation, and Cold-shock (CSD) domain
mrdA, ftsW, murD, rsmH, ftsL, ftsI, murE, murF, mraY, CTZ23_01435, CTZ23_01445, CTZ23_00120, CTZ23_00125, lspA, ribF, ampD, murJ, mrdB, CTZ23_12110, CTZ23_12115, alr, dadA, CTZ23_12130, murA, rimI, anmK, GCA_001922645_01465, CTZ23_03600, gatB, gatA, gatC, CTZ23_03620, mreC, mreD, CTZ23_03635, CTZ23_03640, GCA_001922645_01475, glnS, murB, alr-2, mrcB, CTZ23_07815, mpl, CTZ23_15170, GCA_001922645_02215, mtgA, CTZ23_04315, murG, murC, ftsA, ftsZ, nagZ -> Mixed, incl. Regulation of cell shape, and Alanine metabolic process
mrdA, ftsW, murD, rsmH, ftsL, ftsI, murE, murF, mraY, CTZ23_01435, CTZ23_01445, ampD, murJ, mrdB, CTZ23_12110, CTZ23_12115, alr, dadA, CTZ23_12130, murA, anmK, GCA_001922645_01465, CTZ23_03600, gatB, gatA, gatC, CTZ23_03620, mreC, mreD, CTZ23_03635, CTZ23_03640, GCA_001922645_01475, glnS, murB, alr-2, mrcB, CTZ23_07815, mpl, CTZ23_15170, GCA_001922645_02215, mtgA, CTZ23_04315, murG, murC, ftsA, ftsZ, nagZ -> Mixed, incl. Regulation of cell shape, and Alanine metabolic process
mrdA, ftsW, murD, rsmH, ftsL, ftsI, murE, murF, mraY, CTZ23_01435, CTZ23_01445, ampD, murJ, mrdB, murA, anmK, GCA_001922645_01465, CTZ23_03600, gatB, gatA, gatC, CTZ23_03620, mreC, mreD, CTZ23_03635, CTZ23_03640, GCA_001922645_01475, glnS, murB, mrcB, mpl, CTZ23_15170, GCA_001922645_02215, mtgA, CTZ23_04315, murG, murC, ftsA, ftsZ, nagZ -> Mixed, incl. Cell shape, and glutaminyl-tRNA synthase (glutamine-hydrolyzing) activity
mrdA, ftsW, murD, rsmH, ftsL, ftsI, murE, murF, mraY, CTZ23_01435, CTZ23_01445, ampD, murJ, mrdB, murA, anmK, murB, mrcB, mpl, CTZ23_15170, mtgA, CTZ23_04315, murG, murC, ftsA, ftsZ, nagZ -> Peptidoglycan synthesis, and Reproduction
mrdA, ftsW, murD, rsmH, ftsL, ftsI, murE, murF, mraY, CTZ23_01435, CTZ23_01445, mrdB, murA, murB, mrcB, mpl, CTZ23_15170, murG, murC, ftsA, ftsZ -> Peptidoglycan synthesis, and Reproduction
mrdA, ftsW, murD, ftsI, murE, murF, mraY, CTZ23_01445, mrdB, murA, murB, mrcB, murG, murC, ftsA, ftsZ -> Peptidoglycan biosynthesis, and Cell cycle protein
